Phytohormone action > signalling peptides > NCRP (non-cysteine-rich-peptide) category > PNP-peptide activity > PNP peptide receptor (PNP-R)
Dioscorea dumetorum, MapMan bin assignment (PLAZA 5.0)

Identifier: 11.10.1.12.2
Parent bin: Phytohormone action > signalling peptides > NCRP (non-cysteine-rich-peptide) category > PNP-peptide activity

Genes assigned to this bin (1):
- DDU407G0635
